L-threonine biosynthesis in Mycolicibacterium hodleri

Class: Amino-acid biosynthesis. Proteins placed by automatic annotation (unreviewed entries).

Sub-pathway: L-threonine from L-aspartate
Step 1 of 5: aspartate kinase (EC 2.7.2.4). Genes: EAH80_27015 (A0A502DYH2), D8S82_28260 (A0A544VTC9)
  L-aspartate + ATP = 4-phospho-L-aspartate + ADP [RHEA:23776]
Step 2 of 5: aspartate-semialdehyde dehydrogenase (EC 1.2.1.11). Genes: asd (EAH80_27020, A0A502DVU9), asd (D8S82_28255, A0A544VTD4)
  L-aspartate 4-semialdehyde + phosphate + NADP(+) = 4-phospho-L-aspartate + NADPH + H(+) [RHEA:24284]
Step 3 of 5: homoserine dehydrogenase (EC 1.1.1.3). Genes: EAH80_29420 (A0A502DLK2), D8S82_14405 (A0A544W135)
  L-homoserine + NAD(+) = L-aspartate 4-semialdehyde + NADH + H(+) [RHEA:15757]
  L-homoserine + NADP(+) = L-aspartate 4-semialdehyde + NADPH + H(+) [RHEA:15761]
Step 4 of 5: homoserine kinase (EC 2.7.1.39). Genes: thrB (EAH80_29430, A0A502DNG0), thrB (D8S82_14415, A0A544W164)
  L-homoserine + ATP = O-phospho-L-homoserine + ADP + H(+) [RHEA:13985]
Step 5 of 5: threonine synthase (EC 4.2.3.1). Genes: EAH80_29425 (A0A502DNV1), D8S82_14410 (A0A544W1B5)
  O-phospho-L-homoserine + H2O = L-threonine + phosphate [RHEA:10840]
